One subsystem of 651561.15 (emmamglass/ProbioticsAndWomensHealth), a genome-scale metabolic model of Chryseobacterium arthrosphaerae: 20 reactions and 25 genes.
The model file names no subsystems; reactions are grouped by the subsystem or pathway that their identifiers have in BiGG, VMH, KEGG or MetaCyc, so a group may be only a fragment of its pathway.
Gene identifiers with a prefix, such as carh:EGY05_13970, appear to be sequence matches in KEGG and can belong to other species.

- 3-Oxo-2-methylpropanoate + H2O + NAD <=> Methylmalonate + NADH + 2 H+ in the cytosol. (S)-Methylmalonate semialdehyde:NAD+ oxidoreductase (EC 1.2.1.3), encoded by carh:EGY05_13970 or bme:BMEII0141 or carh:EGY05_07960 or carh:EGY05_10390.
- L-methylmalonyl-CoA <=> D-methylmalonyl-CoA in the cytosol. Methylmalonyl-Coa Epimerase (EC 5.1.99.1), encoded by carh:EGY05_01325.
- HMG-CoA <=> 3-Methylglutaconyl-CoA + H2O in the cytosol. Methylglutaconyl-Coa Hydratase (EC 4.2.1.18), encoded by carh:EGY05_00585.
- L-methylmalonyl-CoA <=> Succinyl-CoA in the cytosol. (R)-Methylmalonyl-Coa Coa-Carbonylmutase (EC 5.4.99.2), encoded by carh:EGY05_20665 or lis:LIL_20263 or carh:EGY05_10200 or pfla:Pflav_041560.
- 2-methyl-3-hydroxy-butyryl-CoA + NAD <=> NADH + H+ + 2-Methylacetoacetyl-CoA in the cytosol. (2S,3S)-3-hydroxy-2-methylbutanoyl-CoA:NAD+ oxidoreductase (EC 1.1.1.178, 1.1.1.35), encoded by ngv:CDO52_07320.
- 2-Methylacetoacetyl-CoA + CoA <=> Propionyl-CoA + Acetyl-CoA in the cytosol. Acetyl-Coa C-Acyltransferase (EC 2.3.1.16, 2.3.1.9), encoded by carh:EGY05_00540 or carh:EGY05_07810.
- Methacrylyl-CoA + H2O <=> (S)-3-Hydroxyisobutyryl-CoA in the cytosol. (S)-3-Hydroxyisobutyryl-CoA hydro-lyase (EC 4.2.1.17), encoded by ngv:CDO52_07320.
- (2R)-3-hydroxy-2-methylpropanoate + NAD <=> (2S)-2-methyl-3-oxopropanoate + NADH + H+ in the cytosol. 3-Hydroxy-2-methylpropanoate:NAD+ oxidoreductase (EC 1.1.1.31, 1.1.1.35), encoded by ngv:CDO52_07320 or agg:C1N71_08175 or sro:Sros_6151.
- H2O + Dimethylacryloyl-CoA <=> 3-Hydroxyisovaleryl-CoA in the cytosol. Enoyl-Coa Hydratase, 3-Hydroxyisovaleryl-Coa Forming (EC 4.2.1.17), encoded by ngv:CDO52_07320.
- 2-methyl-3-hydroxy-butyryl-CoA <=> Tiglyl-CoA + H2O in the cytosol. Unsaturated Acyl-Coa Hydratase (EC 4.2.1.17), encoded by ngv:CDO52_07320.
- L-Valine + H2O + NAD <=> NADH + NH3 + H+ + 3-Methyl-2-oxobutanoate in the cytosol. L-Valine:NAD+ oxidoreductase(deaminating) (EC 1.4.1.-, 1.4.1.23, 1.4.1.9), encoded by ase:ACPL_4325.
- TPP + H+ + 3-Methyl-2-oxobutanoate <=> CO2 + 2-Methyl-1-hydroxypropyl-TPP in the cytosol. 3-methyl-2-oxobutanoate dehydrogenase (EC 1.2.4.4), encoded by rag:B739_1688 or carh:EGY05_04615 or stq:Spith_2022 or sta:STHERM_c19760 or vbl:L21SP4_02476.
- 2-Methyl-1-hydroxypropyl-TPP + Lipoamide <=> TPP + S-(2-Methylpropionyl)-dihydrolipoamide in the cytosol. 3-methyl-2-oxobutanoate dehydrogenase, 2-Methyl-1-hydroxypropyl-ThPP transforming (EC 1.2.4.4), encoded by rag:B739_1688 or carh:EGY05_04615 or stq:Spith_2022 or sta:STHERM_c19760 or vbl:L21SP4_02476.
- 4MOP + TPP + H+ <=> 3-Methyl-1-hydroxybutyl-TPP + CO2 in the cytosol. 3-methyl-2-oxobutanoate dehydrogenase, 4-Methyl-2-oxopentanoate transforming (EC 1.2.4.4), encoded by rag:B739_1688 or carh:EGY05_04615 or stq:Spith_2022 or sta:STHERM_c19760 or vbl:L21SP4_02476.
- 3MOP + TPP + H+ <=> 2-Methyl-1-hydroxybutyl-TPP + CO2 in the cytosol. 3-methyl-2-oxobutanoate dehydrogenase, 3-Methyl-2-oxopentanoate transforming (EC 1.2.4.4), encoded by rag:B739_1688 or carh:EGY05_04615 or stq:Spith_2022 or sta:STHERM_c19760 or vbl:L21SP4_02476.
- 2-Oxoglutarate + L-Valine <=> L-Glutamate + 3-Methyl-2-oxobutanoate in the cytosol. Valine Transaminase (EC 2.6.1.42, 2.6.1.6), encoded by este:HNV03_05940 or carh:EGY05_04350 or carh:EGY05_07080.
- 2-Oxoglutarate + L-Isoleucine <=> L-Glutamate + 3MOP in the cytosol. Isoleucine Transaminase (EC 2.6.1.42), encoded by este:HNV03_05940 or carh:EGY05_04350 or carh:EGY05_07080.
- 2-Oxoglutarate + L-Leucine <=> L-Glutamate + 4MOP in the cytosol. BRANCHED-CHAINAMINOTRANSFERLEU-RXN (EC 2.6.1.42, 2.6.1.6, 2.6.1.67), encoded by este:HNV03_05940 or carh:EGY05_04350 or carh:EGY05_07080.
- L-Leucine + H2O + NAD <=> 4MOP + NADH + NH3 + H+ in the cytosol. L-leucine:NAD+ oxidoreductase(deaminating) (EC 1.4.1.9), encoded by ase:ACPL_4325.
- ATP + H2CO3 + Dimethylacryloyl-CoA => ADP + Phosphate + H+ + 3-Methylglutaconyl-CoA in the cytosol. Beta-Methylcrotonyl-Coa Carboxylase (EC 6.4.1.4), encoded by carh:EGY05_00850.

Subsystem: Valine, leucine and isoleucine degradation